# Steroid degradation - Photobacterium atrarenae
KEGG pathway pate00984
Organism: Photobacterium atrarenae (Prokaryotes > Bacteria > other Gammaproteobacteria > Photobacterium)
Genes are placed on KEGG's reference pathway by orthology. The organism may not use every step.
Only part of this genome's gene assignments is listed here.
Class: Metabolism > Xenobiotics biodegradation and metabolism

Reactions:
* 3-[(3aS,4S,5R,7aS)-5-Hydroxy-7a-methyl-1-oxooctahydro-1H-inden-4-yl]-3-oxopropanoyl-CoA => Acetyl-CoA + (3aS,4S,5R,7aS)-5-Hydroxy-7a-methyl-1-oxooctahydro-1H-indene-4-carboxyl-CoA. 3-[(3aS,4S,5R,7aS)-5-Hydroxy-7a-methyl-1-oxooctahydro-1H-inden-4-yl]-3-oxopropanoyl-CoA + CoA <=> (3aS,4S,5R,7aS)-5-Hydroxy-7a-methyl-1-oxooctahydro-1H-indene-4-carboxyl-CoA + Acetyl-CoA (R13479, EC 2.3.1.16). Catalysed by acetyl-CoA acyltransferase: fadA (NNL38_00080), fadI (NNL38_04030).
* 9-Carboxy-6-methyl-3,7-dioxononanoyl-CoA => Acetyl-CoA + 7-Carboxy-4-methyl-5-oxoheptanoyl-CoA. 9-Carboxy-6-methyl-3,7-dioxononanoyl-CoA + CoA <=> 7-Carboxy-4-methyl-5-oxoheptanoyl-CoA + Acetyl-CoA (R13483, EC 2.3.1.16). Catalysed by acetyl-CoA acyltransferase: fadA, fadI.
* 2-Hydroxy-cis-hex-2,4-dienoate => 4-Hydroxy-2-oxohexanoic acid. 2-Hydroxy-cis-hex-2,4-dienoate + H2O <=> 4-Hydroxy-2-oxohexanoic acid (R05864, EC 4.2.1.132). Catalysed by 2-oxopent-4-enoate/cis-2-oxohex-4-enoate hydratase: dmpE (NNL38_21635).
* 4-Hydroxy-2-oxohexanoic acid => Pyruvate + Propanal. Propanal + Pyruvate <=> 4-Hydroxy-2-oxohexanoic acid (R05298, EC 4.1.3.43). Catalysed by 4-hydroxy-2-oxovalerate/4-hydroxy-2-oxohexanoate aldolase: dmpG (NNL38_21645).
* Propanal <=> Propanoyl-CoA. Propanal + NAD+ + CoA <=> Propanoyl-CoA + NADH + H+ (R09097, EC 1.2.1.87). Catalysed by acetaldehyde/propanal dehydrogenase: NNL38_21640.
* 3,24-Dioxocholest-4-en-26-oyl-CoA => Propanoyl-CoA + 3-Oxochol-4-en-24-oyl-CoA. 3,24-Dioxocholest-4-en-26-oyl-CoA + CoA <=> 3-Oxochol-4-en-24-oyl-CoA + Propanoyl-CoA (R13467, EC 2.3.1.16). Catalysed by acetyl-CoA acyltransferase: fadA, fadI.
* 3,22-Dioxochol-4-en-24-oyl-CoA => Acetyl-CoA + 3-Oxopregnene-20-carboxyl-CoA. 3,22-Dioxochol-4-en-24-oyl-CoA + CoA <=> 3-Oxopregnene-20-carboxyl-CoA + Acetyl-CoA (R13471, EC 2.3.1.16). Catalysed by acetyl-CoA acyltransferase: fadA, fadI.
